Acetyl-CoA biosynthesis in Streptococcus periodonticum

Class: Metabolic intermediate biosynthesis. Proteins placed by automatic annotation (unreviewed entries).

Sub-pathway: acetyl-CoA from acetate
Step 1 of 2: acetate kinase (EC 2.7.2.1). Genes: ackA (EHW89_01075, A0A3Q9F2X4)
  acetate + ATP = acetyl phosphate + ADP [RHEA:11352]
